UDP-alpha-D-glucuronate biosynthesis in Marinobacter excellens LAMA 842

Class: Nucleotide-sugar biosynthesis. Proteins placed by automatic annotation (unreviewed entries).

Sub-pathway: UDP-alpha-D-glucuronate from UDP-alpha-D-glucose
Step 1 of 1: UDP-glucose 6-dehydrogenase (EC 1.1.1.22). Genes: J122_575 (A0A137SGZ2)
  UDP-alpha-D-glucose + 2 NAD(+) + H2O = UDP-alpha-D-glucuronate + 2 NADH + 3 H(+) [RHEA:23596]
